Protoporphyrin-IX biosynthesis in Bacillus anthracis

Class: Porphyrin-containing compound metabolism. Proteins placed by automatic annotation (unreviewed entries).

Sub-pathway: coproporphyrinogen-III from 5-aminolevulinate
Step 1 of 4: porphobilinogen synthase (EC 4.2.1.24). Genes: hemB (GBAA_4694, A0A6L7HFB1)
  2 5-aminolevulinate = porphobilinogen + 2 H2O + H(+) [RHEA:24064]
Step 3 of 4: uroporphyrinogen-III synthase (EC 4.2.1.75). Genes: hemD (BA_4695, A0A2B6C7R7), hemD (GBAA_4695, A0A6L8PIC9)
  hydroxymethylbilane = uroporphyrinogen III + H2O [RHEA:18965]

Not placed at a step:
Other members. Genes: hemB (BA_4694, A0A0J1HLK2)
